AGORA2 Bacteroides cellulosilyticus ERR2221108: Valine, leucine, and isoleucine metabolism
Organism: Bacteroides cellulosilyticus ERR2221108
22 reactions and 12 genes.

reaction | equation | compartment | EC | gene rule | PMID
(R)-2,3-Dihydroxy-3-methylpentanoate:NADP+ oxidoreductase | (R)-2,3-Dihydroxy-3-methylpentanoate + NADP+ <-> (R)-3-Hydroxy-3-methyl-2-oxopentanoate + H+ + NADPH | cytosol | 1.1.1.86 | ERR2221108.contigs.RAST.CDS.3193 | -
(S)-2-Aceto-2-hydroxybutanoate isomerase | (S)-2-Aceto-2-hydroxybutanoate <-> (R)-3-Hydroxy-3-methyl-2-oxopentanoate | cytosol | 1.1.1.86, 5.4.99.3 | ERR2221108.contigs.RAST.CDS.3193 | -
dihydroxy-acid dehydratase (2,3-dihydroxy-3-methylbutanoate) | (R)-2,3-Dihydroxy-3-methylbutanoate -> 3-methyl-2-oxobutanoate + H2O | cytosol | 4.2.1.9 | ERR2221108.contigs.RAST.CDS.3189 | -
3-methyl-2-oxobutanoate synthase | 3-Carboxy-3-hydroxy-4-methylpentanoate + CoA + H+ <-> 3-methyl-2-oxobutanoate + Acetyl-CoA + H2O | cytosol | 2.3.3.13, 4.1.3.12 | ERR2221108.contigs.RAST.CDS.4487 | -
Valine Transaminase | 2-Oxoglutarate + L-valine <-> 3-methyl-2-oxobutanoate + L-glutamate | cytosol | 2.6.1.42, 2.6.1.6 | ERR2221108.contigs.RAST.CDS.3622 | -
Isoleucine Transaminase | 2-Oxoglutarate + L-isoleucine <-> 3-methyl-2-oxopentanoate + L-glutamate | cytosol | 2.6.1.42 | ERR2221108.contigs.RAST.CDS.3622 | -
2-oxoisovalerate dehydrogenase (acylating; 3-methyl-2-oxopentanoate) | 3-methyl-2-oxopentanoate + CoA + NAD+ -> 2-methylbutanoyl-CoA(4-) + CO2 + NADH | cytosol | 1.2.1.25 | - | -
Leucine Transaminase | 2-Oxoglutarate + L-leucine <-> 4-methyl-2-oxopentanoate + L-glutamate | cytosol | 2.6.1.42, 2.6.1.6, 2.6.1.67 | ERR2221108.contigs.RAST.CDS.3622 | -
2-oxoisovalerate dehydrogenase (acylating; 4-methyl-2-oxopentaoate) | 4-methyl-2-oxopentanoate + CoA + NAD+ <-> CO2 + Isovaleryl-CoA + NADH | cytosol | 1.2.1.25 | - | -
Dihydroxy-acid dehydratase (2,3-dihydroxy-3-methylpentanoate) | (R)-2,3-Dihydroxy-3-methylpentanoate -> 3-methyl-2-oxopentanoate + H2O | cytosol | 4.2.1.9 | ERR2221108.contigs.RAST.CDS.3189 | -
3-isopropylmalate dehydrogenase (EC 1.1.1.85) | 3-Carboxy-2-hydroxy-4-methylpentanoate + NAD+ <-> 3-Carboxy-4-methyl-2-oxopentanoate + H+ + NADH | cytosol | 1.1.1.85 | ERR2221108.contigs.RAST.CDS.4483 | -
3-isopropylmalate dehydratase | 3-Carboxy-2-hydroxy-4-methylpentanoate <-> 2-Isopropylmaleate + H2O | cytosol | 4.2.1.33 | ERR2221108.contigs.RAST.CDS.4485 or ERR2221108.contigs.RAST.CDS.4486 or (ERR2221108.contigs.RAST.CDS.4485 and ERR2221108.contigs.RAST.CDS.4486) | -
2-isopropylmalate hydratase | 2-Isopropylmaleate + H2O <-> 3-Carboxy-3-hydroxy-4-methylpentanoate | cytosol | 4.2.1.33 | ERR2221108.contigs.RAST.CDS.4485 or ERR2221108.contigs.RAST.CDS.4486 or (ERR2221108.contigs.RAST.CDS.4485 and ERR2221108.contigs.RAST.CDS.4486) | -
ketol-acid reductoisomerase (2,3-dihydroxy-3-methylbutanoate) | (R)-2,3-Dihydroxy-3-methylbutanoate + NADP+ <-> (S)-2-Acetolactate + H+ + NADPH | cytosol | 1.1.1.86 | ERR2221108.contigs.RAST.CDS.3193 | -
2-Acetolactate pyruvate-lyase (carboxylating) | (S)-2-Acetolactate + Thiamine diphosphate <-> Hydroxy ethyl Thiamin diphosphate + Pyruvate | cytosol | 2.2.1.6 | ERR2221108.contigs.RAST.CDS.3190 and ERR2221108.contigs.RAST.CDS.3191 | -
(S)-2-Aceto-2-hydroxybutanoate pyruvate-lyase (carboxylating) | 2-Oxobutanoate + Hydroxy ethyl Thiamin diphosphate <-> (S)-2-Aceto-2-hydroxybutanoate + Thiamine diphosphate | cytosol | 2.2.1.6 | ERR2221108.contigs.RAST.CDS.3190 and ERR2221108.contigs.RAST.CDS.3191 | -
pyruvatethiamin diphosphate acetaldehydetransferase | H+ + Pyruvate + Thiamine diphosphate -> CO2 + Hydroxy ethyl Thiamin diphosphate | cytosol | 2.2.1.6 | ERR2221108.contigs.RAST.CDS.3190 and ERR2221108.contigs.RAST.CDS.3191 | -
(S)-2-Acetolactate isomerase | (S)-2-Acetolactate <-> 2-Oxo-3-hydroxyisovalerate | cytosol | 5.4.99.3, 1.1.1.86 | ERR2221108.contigs.RAST.CDS.3193 | -
ketol-acid reductoisomerase (2,3-dihydroxy-3-methylbutanoate) | (R)-2,3-Dihydroxy-3-methylbutanoate + NADP+ <-> 2-Oxo-3-hydroxyisovalerate + H+ + NADPH | cytosol | 1.1.1.86 | ERR2221108.contigs.RAST.CDS.3193 | -
Leucine oxidation by gut bacteria | 2 H2O + 3 L-leucine -> CO2 + 2 Isocaproate + Isovalerate, 3-Methylbutanoate + 3 Ammonium | cytosol | - | - | -
Methylmalonyl Coenzyme A Decarboxylase | H+ + (S)-methylmalonyl-CoA(5-) -> CO2 + Propanoyl-CoA | cytosol | 4.1.1.9 | (ERR2221108.contigs.RAST.CDS.4674 or ERR2221108.contigs.RAST.CDS.1520) or ERR2221108.contigs.RAST.CDS.1517 | -
Valine oxidation by gut bacteria | 4 H2O + 5 L-valine -> CO2 + H+ + 6 Isobutyrate, 2-Methylpropanoate + 5 Ammonium | cytosol | - | - | -